Pathway: Tryptophan metabolism - Cognaticolwellia beringensis
KEGG pathway cber00380
Organism: Cognaticolwellia beringensis (Prokaryotes > Bacteria > other Gammaproteobacteria > Cognaticolwellia)
Projected from a reference pathway through KEGG orthologs, so not all of it need apply to this organism.
Class: Metabolism > Amino acid metabolism

Tryptophan metabolism, tryptophan => kynurenine => 2-aminomuconate (module M00038, partly present):
1. L-Tryptophan => L-Formylkynurenine. L-Tryptophan + Oxygen <=> L-Formylkynurenine (R00678, EC 1.13.11.11). Catalysed by tryptophan 2,3-dioxygenase: B5D82_03490.
2. L-Formylkynurenine => L-Kynurenine. Reaction R01959. No gene is listed for this step.
3. L-Kynurenine => 3-Hydroxy-L-kynurenine. L-Kynurenine + Oxygen + NADPH + H+ <=> 3-Hydroxy-L-kynurenine + NADP+ + H2O (R01960, EC 1.14.13.9). Catalysed by kynurenine 3-monooxygenase: B5D82_03495.
4. 3-Hydroxy-L-kynurenine => 3-Hydroxyanthranilate. 3-Hydroxy-L-kynurenine + H2O <=> 3-Hydroxyanthranilate + L-Alanine (R02668, EC 3.7.1.3). Catalysed by kynureninase: kynU (B5D82_03500).
5. 3-Hydroxyanthranilate => 2-Amino-3-carboxymuconate semialdehyde. 3-Hydroxyanthranilate + Oxygen <=> 2-Amino-3-carboxymuconate semialdehyde (R02665, EC 1.13.11.6). Catalysed by 3-hydroxyanthranilate 3,4-dioxygenase: B5D82_03515.
6. 2-Amino-3-carboxymuconate semialdehyde => 2-Aminomuconate semialdehyde. 2-Amino-3-carboxymuconate semialdehyde <=> 2-Aminomuconate semialdehyde + CO2 (R04323, EC 4.1.1.45). Catalysed by aminocarboxymuconate-semialdehyde decarboxylase: B5D82_03510.
7. 2-Aminomuconate semialdehyde => 2-Aminomuconate. 2-Aminomuconate semialdehyde + NAD+ + H2O <=> 2-Aminomuconate + H+ + NADH (R03889, EC 1.2.1.32). Catalysed by aminomuconate-semialdehyde/2-hydroxymuconate-6-semialdehyde dehydrogenase: B5D82_03525.

Further reactions:
3-Hydroxyanthranilate => Cinnavalininate. 2 3-Hydroxyanthranilate + 4 Oxygen <=> Cinnavalininate + 2 Superoxide + 2 Hydrogen peroxide + 2 H+ (R02670, EC 1.11.1.21). Catalysed by catalase-peroxidase: katG (B5D82_08385).
Indole-3-acetaldehyde => Indole-3-acetate. Indole-3-acetaldehyde + NAD+ + H2O <=> Indole-3-acetate + NADH + H+ (R02678, EC 1.2.1.3). Catalysed by aldehyde dehydrogenase (NAD+): B5D82_16425, B5D82_00650.
(Indol-3-yl)acetamide => Indole-3-acetate. (Indol-3-yl)acetamide + H2O <=> Indole-3-acetate + Ammonia (R03096, EC 3.5.1.4). Catalysed by amidase: B5D82_00970, B5D82_11190.
L-Formylkynurenine => Formylanthranilate. L-Formylkynurenine + H2O <=> Formylanthranilate + L-Alanine (R03936, EC 3.7.1.3). Catalysed by kynureninase: kynU.
L-Kynurenine => Anthranilate. L-Kynurenine + H2O <=> Anthranilate + L-Alanine (R00987, EC 3.7.1.3). Catalysed by kynureninase: kynU.
2-Oxoadipate => Glutaryl-CoA. 2-Oxoadipate + CoA + NAD+ <=> Glutaryl-CoA + CO2 + NADH + H+ (R01933, EC 1.2.1.-). Catalysed by dihydrolipoyl dehydrogenase: lpdA (B5D82_00525); 2-oxoglutarate dehydrogenase E2 component (dihydrolipoamide succinyltransferase): B5D82_16635.
Glutaryl-CoA => Crotonoyl-CoA. Glutaryl-CoA + Electron-transferring flavoprotein <=> Crotonoyl-CoA + Reduced electron-transferring flavoprotein + CO2 (R02488, EC 1.3.8.6). Catalysed by glutaryl-CoA dehydrogenase: B5D82_11660, B5D82_16475.
Crotonoyl-CoA => (S)-3-Hydroxybutanoyl-CoA. (S)-3-Hydroxybutanoyl-CoA <=> Crotonoyl-CoA + H2O (R03026, EC 4.2.1.17). Catalysed by enoyl-CoA hydratase: B5D82_11035; 3-hydroxyacyl-CoA dehydrogenase / enoyl-CoA hydratase / 3-hydroxybutyryl-CoA epimerase: B5D82_02050; 3-hydroxyacyl-CoA dehydrogenase / enoyl-CoA hydratase / 3-hydroxybutyryl-CoA epimerase / enoyl-CoA isomerase: B5D82_10725.
(S)-3-Hydroxybutanoyl-CoA => Acetoacetyl-CoA. (S)-3-Hydroxybutanoyl-CoA + NAD+ <=> Acetoacetyl-CoA + NADH + H+ (R01975, EC 1.1.1.35). Catalysed by 3-hydroxyacyl-CoA dehydrogenase / enoyl-CoA hydratase / 3-hydroxybutyryl-CoA epimerase: B5D82_02050; 3-hydroxyacyl-CoA dehydrogenase / enoyl-CoA hydratase / 3-hydroxybutyryl-CoA epimerase / enoyl-CoA isomerase: B5D82_10725.
Acetoacetyl-CoA => Acetyl-CoA. 2 Acetyl-CoA <=> CoA + Acetoacetyl-CoA (R00238, EC 2.3.1.9). Catalysed by acetyl-CoA C-acetyltransferase: B5D82_11180, B5D82_11335, B5D82_15860, B5D82_11130.
2-Aminomuconate => gamma-Oxalocrotonate. 2-Aminomuconate + H2O <=> gamma-Oxalocrotonate + Ammonia (R03887, EC 3.5.99.5). Catalysed by 2-aminomuconate deaminase: B5D82_03520.
5-Hydroxyindoleacetaldehyde => 5-Hydroxyindoleacetate. 5-Hydroxyindoleacetaldehyde + NAD+ + H2O <=> 5-Hydroxyindoleacetate + H+ + NADH (R04903, EC 1.2.1.3). Catalysed by aldehyde dehydrogenase (NAD+): B5D82_16425, B5D82_00650.
